Protoporphyrin-IX biosynthesis in Helicobacter winghamensis

Class: Porphyrin-containing compound metabolism. Proteins placed by automatic annotation (unreviewed entries).

Sub-pathway: 5-aminolevulinate from L-glutamyl-tRNA(Glu)
Step 1 of 2: glutamyl-tRNA reductase (EC 1.2.1.70). Genes: hemA (BCM31_07115, A0A2N3PJR6)
  (S)-4-amino-5-oxopentanoate + tRNA(Glu) + NADP(+) = L-glutamyl-tRNA(Glu) + NADPH + H(+) [RHEA:12344]
Step 2 of 2: glutamate-1-semialdehyde 2,1-aminomutase (EC 5.4.3.8). Genes: hemL (BCM31_04225, A0A2N3PL46)
  (S)-4-amino-5-oxopentanoate = 5-aminolevulinate [RHEA:14265]

Sub-pathway: coproporphyrinogen-III from 5-aminolevulinate
Step 1 of 4: porphobilinogen synthase (EC 4.2.1.24). Genes: BCM31_08375 (A0A2N3PHP0)
  2 5-aminolevulinate = porphobilinogen + 2 H2O + H(+) [RHEA:24064]
Step 2 of 4: hydroxymethylbilane synthase (EC 2.5.1.61). Genes: hemC (BCM31_07100, A0A2N3PJR0)
  4 porphobilinogen + H2O = hydroxymethylbilane + 4 NH4(+) [RHEA:13185]
Step 3 of 4: uroporphyrinogen-III synthase (EC 4.2.1.75). Genes: BCM31_06635 (A0A2N3PJH3)
  hydroxymethylbilane = uroporphyrinogen III + H2O [RHEA:18965]
Step 4 of 4: uroporphyrinogen decarboxylase (EC 4.1.1.37). Genes: hemE (BCM31_06690, A0A2N3PJM0)
  uroporphyrinogen III + 4 H(+) = coproporphyrinogen III + 4 CO2 [RHEA:19865]

Sub-pathway: protoporphyrinogen-IX from coproporphyrinogen-III (AdoMet route)
Step 1 of 1: coproporphyrinogen dehydrogenase (EC 1.3.98.3). Genes: BCM31_01470 (A0A2N3PKE3)
  coproporphyrinogen III + 2 S-adenosyl-L-methionine = protoporphyrinogen IX + 2 5'-deoxyadenosine + 2 L-methionine + 2 CO2 [RHEA:15425]

Sub-pathway: protoporphyrin-IX from protoporphyrinogen-IX
Step 1 of 1. Genes: BCM31_01065 (A0A2N3PK59)
  protoporphyrinogen IX + 3 A = protoporphyrin IX + 3 AH2 [RHEA:62000]
